Protoheme biosynthesis in Orchesella cincta

Class: Porphyrin-containing compound metabolism. Proteins placed by automatic annotation (unreviewed entries).

Sub-pathway: protoheme from protoporphyrin-IX
Step 1 of 1: protoporphyrin ferrochelatase (EC 4.98.1.1). Genes: Ocin01_11686 (A0A1D2MPR1)
  heme b + 2 H(+) = protoporphyrin IX + Fe(2+) [RHEA:22584]
